Organism: Rattus norvegicus (translated from human by orthology)

Regulation collected from pathway and interaction resources:
- Anapc5 activates [this gene product] [CancerCellMap, HINT, NetPath, Wang; PMID 10500174, 12956947, 26083744, 27120157, 27259151, 27509861, 27522463, 31455778, 32307883, 33789095, 33961781, 35271311, 37735619]
- Anapc2 activates [this gene product] [CancerCellMap, HINT, NetPath, Wang; PMID 10500174, 12956947, 26083744, 27120157, 27259151, 27509861, 27522463, 31455778, 32307883, 33789095, 35271311, 37735619]
- Anapc1 activates [this gene product] [CancerCellMap, HINT, NetPath, Wang; PMID 10500174, 12956947, 26083744, 27120157, 27509861, 31455778, 32307883, 33789095, 35271311, 37735619]
- A0A8I6AX32 activates [this gene product] [CancerCellMap, HINT, IntAct, NetPath, Wang; PMID 10500174, 12956947, 20360068, 21241890, 25383541, 26083744, 26496610, 32152539, 35271311]
- Cdk1 (Cyclin-dependent kinase 1) activates [this gene product] [ACSN, HPRD, PhosphoSite, Wang, iPTMnet, phosphoELM; PMID 12124778, 15279786, 15917306, 17303408, 17660363, 18590585, 19652693, 7575488, 14657031]
- Fbxo5 inhibits [this gene product] [ACSN, HINT; PMID 15279786, 17303408, 17660363, 18590585, 7575488, 16921029, 26083744, 33961781, 35271311]
- Cdc20 (Cell division cycle protein 20 homolog) activates [this gene product] [HINT, IntAct, Wang; PMID 23007648, 23288039, 25383541, 27509861, 32152539, 32307883, 35271311]
- A0A8I6AE10 activates [this gene product] [CancerCellMap, HINT, NetPath, Wang; PMID 10500174, 12956947, 26083744, 26496610, 33961781, 35271311]
- Bub1b inhibits [this gene product] [HINT, Wang; PMID 23288039, 25383541, 27509861, 32307883, 33961781, 35271311]
- Cdc14a inhibits [this gene product] [ACSN, Wang; PMID 15279786, 17303408, 17660363, 18590585, 20144767, 7575488]
- A6KF36 inhibits [this gene product] [HINT, Wang; PMID 23288039, 25383541, 32152539, 33961781, 35271311]
- Fzr1 activates [this gene product] [CancerCellMap, HINT, NetPath, Wang; PMID 10500174, 12956947, 26083744, 33961781, 35271311]
- Plk1 activates [this gene product] [ACSN, HPRD, PhosphoNetworks, PhosphoSite, Wang, iPTMnet, phosphoELM; PMID 18931676, 19270156, 19622404, 19686080, 14657031]
- A6J196 activates [this gene product] [HINT, NetPath, Wang; PMID 23288039, 26083744, 35271311, 10500174]
- Cdc23 activates [this gene product] [CancerCellMap, HINT, NetPath, Wang; PMID 10500174, 26083744, 26496610, 35271311]
- A6I2H8 activates [this gene product] [HINT, Wang; PMID 26083744, 33961781, 35271311]
- Anapc10 activates [this gene product] [CancerCellMap, HINT, NetPath, Wang; PMID 10500174, 26083744, 35271311]
- LOC103692897 activates [this gene product] [HINT, Wang; PMID 26083744, 33961781, 35271311]
- Bub3 inhibits [this gene product] [HINT, Wang; PMID 23288039, 35271311]
- Ccnb1 activates [this gene product] [HINT, Wang; PMID 20080579, 22193957]
- Signalling regulators without a cited paper, each activates [this gene product]: A0A023IKC9, A0A8I5Y0U5, A0A8I5ZNE7, A0A8I5ZZN6, A0A8I6A8J5, A0A8I6ADL0, A6IDU4, A6JUD4, A6JWF9, A6K5A1, A6KDZ6, A6KLT8, Adrm1, Cdc14b, Chp1, Chp2, Ide, LOC120102456, Pomp, Ppp3ca, Ppp3cb, Ppp3cc, Ppp3r1, Psma1, Psma2, Psma3, Psma4, Psma5, Psma7, Psmb1, Psmb2, Psmb3, Psmb4, Psmb5, Psmb6, Psmb6l1, Psmb7, Psmb8, Psmc1, Psmc3, Psmc4, Psmc5, Psmd10, Psmd11, Psmd12, Psmd13, Psmd2, Psmd4, Psmd6, Psmd7, Psmd8, Psme1, Psme2, Psme3, Psme4, Psmf1, Rad23b, Slc10a2, Ube3a, Ube3c, Ubqln1, Ubxn1, Uchl5 [Wang]
- Signalling regulators without a cited paper, each inhibits [this gene product]: A6JFS7, Ccne1, Cdk2, Mad2l2 [Wang]
- A0A0G2JSI8 regulates transcription of [this gene product] [HTRIdb; PMID 20610535]
- Ybx1 represses transcription of [this gene product] [TRRUST, DoRothEA confidence D; PMID 20596676]
- Ybx1l1 represses transcription of [this gene product] [TRRUST, DoRothEA confidence D; PMID 20596676]
- Binding partners, no direction known: [this gene product] [CancerCellMap, NetPath; PMID 10500174]; A6JH03 [HINT, IntAct; PMID 23288039, 32307883, 35271311]; Kif18a [HINT, IntAct; PMID 23288039, 35271311]; Nek2l1 [HINT, IntAct; PMID 23288039, 32307883, 35271311]; Ube2s [HINT, Wang; PMID 25306923, 37735619]

Target: A6IJG7
Identifier: A6IJG7